Shewanella oneidensis MR-1: enzymatic reactions outside pathways, EC 2.8

Source: SONE211586Cyc

Reactions:
- a sulfurated [sulfur carrier] + hydrogen cyanide => an unsulfurated [sulfur carrier] + thiocyanate + H+ (EC 2.8.1.1; RXN0-6359)
   enzyme: rhodanese domain protein UPF0176 family, encoded by SO_2290; located in cytosol
   enzyme: cytoplasmic rhodanese domain protein, encoded by SO_4394; located in cytosol
   enzyme: periplasmic rhodanese domain protein, encoded by SO_3105
   enzyme: rhodanese domain protein, encoded by SO_0050; located in cytosol
   enzyme: thiosulfate sulfurtransferase GlpE, encoded by glpE (SO_4672); located in cytosol
- butanoyl-CoA + acetate <=> butanoate + acetyl-CoA (EC 2.8.3.1, 2.8.3.8; R11-RXN)
   enzyme: acetyl-CoA:acetoacetate-CoA transferase beta subunit LiuG, encoded by liuG (SO_1891); located in cytosol
   enzyme: acetyl-CoA:acetoacetate-CoA transferase alpha subunit LiuF, encoded by liuF (SO_1892); located in cytosol
- 2 S-adenosyl-L-methionine + a [2-oxoglutarate-dehydrogenase E2 protein] N6-octanoyl-L-lysine + 2 sulfurated [sulfur carrier] + 2 reduced [2Fe-2S] ferredoxin <=> a [2-oxoglutarate dehydrogenase E2 protein] N6-lipoyl-L-lysine + 2 L-methionine + 2 5'-deoxyadenosine + 2 unsulfurated [sulfur carrier] + 2 oxidized [2Fe-2S] ferredoxin (EC 2.8.1.8; RXN-14959)
   enzyme: lipoic acid synthetase LipA, encoded by lipA (SO_1161); located in cytosol
- a 2,3,4-saturated fatty acyl CoA + acetate => a 2,3,4-saturated fatty acid + acetyl-CoA (EC 2.8.3.8; ACECOATRANS-RXN)
   enzyme: acetyl-CoA:acetoacetate-CoA transferase beta subunit LiuG, encoded by liuG (SO_1891); located in cytosol
   enzyme: acetyl-CoA:acetoacetate-CoA transferase alpha subunit LiuF, encoded by liuF (SO_1892); located in cytosol
- 2 S-adenosyl-L-methionine + a [glycine-cleavage complex H protein] N6-octanoyl-L-lysine + 2 sulfurated [sulfur carrier] + 2 reduced [2Fe-2S] ferredoxin <=> a [glycine-cleavage complex H protein] N6-[(R)-lipoyl]-L-lysine + 2 L-methionine + 2 5'-deoxyadenosine + 2 unsulfurated [sulfur carrier] + 2 oxidized [2Fe-2S] ferredoxin (EC 2.8.1.8; RXN-14950)
   enzyme: lipoic acid synthetase LipA, encoded by lipA (SO_1161); located in cytosol
- 3-hydroxy-5- oxohexanoyl-CoA + acetate => 3-hydroxy-5-oxohexanoate + acetyl-CoA (EC 2.8.3.8; R8-RXN)
   enzyme: acetyl-CoA:acetoacetate-CoA transferase beta subunit LiuG, encoded by liuG (SO_1891); located in cytosol
   enzyme: acetyl-CoA:acetoacetate-CoA transferase alpha subunit LiuF, encoded by liuF (SO_1892); located in cytosol
- 2 S-adenosyl-L-methionine + a [pyruvate dehydrogenase E2 protein] N6-octanoyl-L-lysine + 2 sulfurated [sulfur carrier] + 2 reduced [2Fe-2S] ferredoxin <=> a [pyruvate dehydrogenase E2 protein] N6-lipoyl-L-lysine + 2 L-methionine + 2 5'-deoxyadenosine + 2 unsulfurated [sulfur carrier] + 2 oxidized [2Fe-2S] ferredoxin (EC 2.8.1.8; RXN-14957)
   enzyme: lipoic acid synthetase LipA, encoded by lipA (SO_1161); located in cytosol
- 3-mercaptopyruvate + a reduced thioredoxin => pyruvate + hydrogen sulfide + an oxidized thioredoxin (EC 2.8.1.2; MERCAPYSTRANS-RXN)
   enzyme: mercaptopyruvate sulfurtransferase SseA, encoded by sseA (SO_1261); located in cytosol
- L-cysteine + an unsulfurated [sulfur carrier] => L-alanine + a sulfurated [sulfur carrier] (EC 2.8.1.7; RXN-12588)
   enzyme: cysteine desulfurase IscS, encoded by iscS (SO_2264); located in cytosol
   enzyme: cysteine desulfurase SufS, encoded by sufS (SO_3789); located in cytosol
- an [L-cysteine desulfurase]-S-sulfanyl-L-cysteine + an unsulfurated [sulfur carrier] <=> an [L-cysteine desulfurase]-L-cysteine + a sulfurated [sulfur carrier] (EC 2.8.1.7; RXN-12587)
   enzyme: cysteine desulfurase IscS, encoded by iscS (SO_2264); located in cytosol
   enzyme: cysteine desulfurase SufS, encoded by sufS (SO_3789); located in cytosol
- a [ThiI sulfur-carrier protein]-L-cysteine + L-cysteine <=> a [ThiI sulfur-carrier protein]-S-sulfanyl-L-cysteine + L-alanine (EC 2.8.1.7; RXN-9787)
   enzyme: cysteine desulfurase IscS, encoded by iscS (SO_2264); located in cytosol
   enzyme: cysteine desulfurase SufS, encoded by sufS (SO_3789); located in cytosol
- 2 S-adenosyl-L-methionine + a [ribosomal protein uS12] L-aspartate89 + a sulfurated [sulfur carrier] + a reduced two electron carrier => a [ribosomal protein uS12]-3-methylsulfanyl-L-aspartate89 + S-adenosyl-L-homocysteine + an unsulfurated [sulfur carrier] + L-methionine + 5'-deoxyadenosine + an oxidized electron carrier + 2 H+ (EC 2.8.4.4; RXN0-6366)
   enzyme: ribosomal protein S12 methylthiotransferase RimO, encoded by rimO (SO_4072); located in cytosol
- a phenol + an aryl sulfate <=> an aryl sulfate + a phenol (EC 2.8.2.22; ARYLSULFATE-SULFOTRANSFERASE-RXN)
   enzyme: arylsulfate sulfotransferase AssT, encoded by assT (SO_3872)
- thiosulfate + a reduced thioredoxin <=> an oxidized thioredoxin + sulfite + hydrogen sulfide + H+ (EC 2.8.1; RXN0-6385)
   enzyme: thiosulfate sulfurtransferase GlpE, encoded by glpE (SO_4672); located in cytosol
- pentanoyl-CoA + acetate => pentanoate + acetyl-CoA (EC 2.8.3.8; RXN-15727)
   enzyme: acetyl-CoA:acetoacetate-CoA transferase beta subunit LiuG, encoded by liuG (SO_1891); located in cytosol
   enzyme: acetyl-CoA:acetoacetate-CoA transferase alpha subunit LiuF, encoded by liuF (SO_1892); located in cytosol
